A KEGG organism pathway
Organism: Neodiprion pinetum (white pine sawfly) (Eukaryotes > Animals > Insects > Hymenoptera)
Derived from the reference map by orthology, which does not show that the pathway is active here.

[Reaction sequence 1]
(1) trans,trans-Farnesyl diphosphate => (2E,6E)-Farnesol. trans,trans-Farnesyl diphosphate + 2 H2O <=> (2E,6E)-Farnesol + 2 Orthophosphate (R08144, EC 3.1.3.-). Catalysed by farnesyl diphosphate phosphatase: 124218201.
(2) (2E,6E)-Farnesol => 2-trans,6-trans-Farnesal. (2E,6E)-Farnesol + NADP+ <=> 2-trans,6-trans-Farnesal + NADPH + H+ (R03264, EC 1.1.1.216). Catalysed by NADP+-dependent farnesol dehydrogenase: 124212050, 124212067, 124212093, 124212094, 124212095, 124215757, 124219486, 124219554, 124220844, 124220845, 124220846, 124220847, 124220848, 124220849, 124221553, 124224110, 124224111, 124224379, 124224380, 138190320, 138190321.
(3) 2-trans,6-trans-Farnesal => Farnesoic acid. 2-trans,6-trans-Farnesal + NAD+ + H2O <=> Farnesoic acid + NADH + H+ (R08146, EC 1.2.1.3). Catalysed by aldehyde dehydrogenase (NAD+): Aldh (124215247), 124222890.
(4) Farnesoic acid => Methyl farnesoate. Farnesoic acid + S-Adenosyl-L-methionine <=> Methyl farnesoate + S-Adenosyl-L-homocysteine (R08147, EC 2.1.1.325). Catalysed by juvenile hormone-III synthase: 124215096, 124215099, 124215549, 124215550, 124215551.
(5) Methyl farnesoate => Juvenile hormone III. Methyl farnesoate + [Reduced NADPH---hemoprotein reductase] + Oxygen <=> Juvenile hormone III + [Oxidized NADPH---hemoprotein reductase] + H2O (R08148, EC 1.14.14.127). Catalysed by methyl farnesoate epoxidase / farnesoate epoxidase: 124211876, 124213576.
(6) From the product of step 3: Farnesoic acid => Juvenile hormone III acid. Farnesoic acid + [Reduced NADPH---hemoprotein reductase] + Oxygen <=> Juvenile hormone III acid + [Oxidized NADPH---hemoprotein reductase] + H2O (R10925, EC 1.14.14.128). Catalysed by methyl farnesoate epoxidase / farnesoate epoxidase: 124211876, 124213576.
(7) Juvenile hormone III acid => Juvenile hormone III. Juvenile hormone III acid + S-Adenosyl-L-methionine <=> Juvenile hormone III + S-Adenosyl-L-homocysteine (R08151, EC 2.1.1.325). Catalysed by juvenile hormone-III synthase: 124215096, 124215099, 124215549, 124215550, 124215551.

[Reaction sequence 2]
(1) 2,22,25-Trideoxyecdysone <=> 2,22-Dideoxyecdysone (R08133, EC 1.14.-.-). Catalysed by ecdysteroid 25-hydroxylase: phtm (124217006).
(2) 2,22-Dideoxyecdysone => 2-Deoxyecdysone. 2,22-Dideoxyecdysone + Oxygen + 2 Reduced adrenal ferredoxin + 2 H+ <=> 2-Deoxyecdysone + 2 Oxidized adrenal ferredoxin + H2O (R08134, EC 1.14.15.44). Catalysed by 3-dehydro-2,22-dideoxyecdysone 22-hydroxylase: dib (124215983).
(3) 2-Deoxyecdysone <=> Ecdysone (R08135, EC 1.14.-.-). Catalysed by ecdysteroid 2-hydroxylase: sad (124218954).
(4) Ecdysone => 20-Hydroxyecdysone. Ecdysone + Reduced acceptor + Oxygen <=> 20-Hydroxyecdysone + Acceptor + H2O (R02374, EC 1.14.99.22). Catalysed by ecdysone 20-monooxygenase: shd (124217999).

[Further reactions]
  Juvenile hormone III => Juvenile hormone III acid. Juvenile hormone III + H2O <=> Juvenile hormone III acid + Methanol (R08149, EC 3.1.1.59). Catalysed by juvenile-hormone esterase: 124214444, 124218439, 124218440, 124218444, 124219904, 124219921, 124220017.
  Juvenile hormone III acid => (10S)-Juvenile hormone III acid diol. Juvenile hormone III acid + H2O <=> (10S)-Juvenile hormone III acid diol (R08152). Catalysed by juvenile hormone epoxide hydrolase: 124213578, 124213580, 124213581, 124213582, 124213583.
  Juvenile hormone III => (10S)-Juvenile hormone III diol. Juvenile hormone III + H2O <=> (10S)-Juvenile hormone III diol (R08153). Catalysed by juvenile hormone epoxide hydrolase: 124213578, 124213580, 124213581, 124213582, 124213583.
  (10S)-Juvenile hormone III diol => (10S)-Juvenile hormone III acid diol. (10S)-Juvenile hormone III diol + H2O <=> (10S)-Juvenile hormone III acid diol + Methanol (R08150, EC 3.1.1.59). Catalysed by juvenile-hormone esterase: 124214444, 124218439, 124218440, 124218444, 124219904, 124219921, 124220017.
  20-Hydroxyecdysone <=> 20,26-Dihydroxyecdysone (R08143, EC 1.14.-.-). Catalysed by 26-hydroxylase: Cyp18a1 (124217004).
  Cholesterol => 7-Dehydrocholesterol. Cholesterol + Oxygen + NADH + H+ <=> 7-Dehydrocholesterol + NAD+ + 2 H2O (R11007, EC 1.14.19.21). Catalysed by cholesterol 7-desaturase: nvd (124222514).
  7-Dehydrocholesterol <=> 14alpha-Hydroxy-5beta-cholest-7-ene-3,6-dione (R08132). Catalysed by cytochrome P450 family 307 subfamily A: 124217966, 124222512.
  14alpha-Hydroxy-5beta-cholest-7-ene-3,6-dione <=> 2,22-Dideoxy-3-dehydroecdysone (R08136, EC 1.14.-.-). Catalysed by ecdysteroid 25-hydroxylase: phtm.
  2,22-Dideoxy-3-dehydroecdysone => 3-Dehydro-2-deoxyecdysone. 2,22-Dideoxy-3-dehydroecdysone + Oxygen + 2 Reduced adrenal ferredoxin + 2 H+ <=> 3-Dehydro-2-deoxyecdysone + 2 Oxidized adrenal ferredoxin + H2O (R08138, EC 1.14.15.44). Catalysed by 3-dehydro-2,22-dideoxyecdysone 22-hydroxylase: dib.
  3-Dehydro-2-deoxyecdysone <=> 3-Dehydroecdysone (R08139, EC 1.14.-.-). Catalysed by ecdysteroid 2-hydroxylase: sad.
  Cholesterol => 7-Dehydrocholesterol. Cholesterol + Oxygen + NADPH + H+ <=> 7-Dehydrocholesterol + NADP+ + 2 H2O (R11008, EC 1.14.19.21). Catalysed by cholesterol 7-desaturase: nvd.

[Other genes on the map]
  124210651: venom carboxylesterase-6-like
  124214796: venom carboxylesterase-6-like

Name of this pathway: Insect hormone biosynthesis - Neodiprion pinetum (white pine sawfly)
KEGG pathway npt00981
Class: Metabolism > Metabolism of terpenoids and polyketides

[Modules complete in this genome]
  Molting hormone biosynthesis, insects, 2,22,25-trideoxyecdysone => ecdysone => 20-hydroxyecdysone (M01013)
  Juvenile hormone biosynthesis, insects, farnesyl-PP => juvenile hormone III (M01047)
